Organism: Georhizobium profundi. Proteins placed by automatic annotation (unreviewed entries).

Sub-pathway: 2-hydroxy-3-oxobutyl phosphate from D-ribulose 5-phosphate
Step 1 of 1: 3,4-dihydroxy-2-butanone-4-phosphate synthase (EC 4.1.99.12). Genes: ribB (D5400_17385, A0A3S9B786)
  D-ribulose 5-phosphate = (2S)-2-hydroxy-3-oxobutyl phosphate + formate + H(+) [RHEA:18457]

Sub-pathway: 5-amino-6-(D-ribitylamino)uracil from GTP
Step 2 of 4: diaminohydroxyphosphoribosylaminopyrimidine deaminase (EC 3.5.4.26); 5-amino-6-(5-phosphoribosylamino)uracil reductase (EC 1.1.1.193). Genes: ribD (D5400_15000, A0A3Q8XRY0)
  2,5-diamino-6-hydroxy-4-(5-phosphoribosylamino)-pyrimidine + H2O + H(+) = 5-amino-6-(5-phospho-D-ribosylamino)uracil + NH4(+) [RHEA:21868]
  5-amino-6-(5-phospho-D-ribitylamino)uracil + NADP(+) = 5-amino-6-(5-phospho-D-ribosylamino)uracil + NADPH + H(+) [RHEA:17845]

Sub-pathway: riboflavin from 2-hydroxy-3-oxobutyl phosphate and 5-amino-6-(D-ribitylamino)uracil
Step 1 of 2: 6,7-dimethyl-8-ribityllumazine synthase (EC 2.5.1.78). Genes: ribH (D5400_14990, A0A3S9B645)
  (2S)-2-hydroxy-3-oxobutyl phosphate + 5-amino-6-(D-ribitylamino)uracil = 6,7-dimethyl-8-(1-D-ribityl)lumazine + phosphate + 2 H2O + H(+) [RHEA:26152]

Pathway: riboflavin biosynthesis (cofactor biosynthesis) in Georhizobium profundi.
